# Ribosome biogenesis in eukaryotes - Tessaracoccus sp. T2.5-30
KEGG pathway tez03008
Organism: Tessaracoccus sp. T2.5-30 (Prokaryotes > Bacteria > Actinomycetota > Tessaracoccus)
Genes are placed on KEGG's reference pathway by orthology. The organism may not use every step.
Class: Genetic Information Processing > Translation

Ribosomes are the cellular factories responsible for making proteins. In eukaryotes, ribosome biogenesis involves the production and correct assembly of four rRNAs and about 80 ribosomal proteins. It requires hundreds of factors not present in the mature particle. In the absence of these proteins, ribosome biogenesis is stalled and cell growth is terminated even under optimal growth conditions. The primary pre-rRNA transcript is assembled into the 90S pre-ribosome, which contains both 40S and 60S assembly factors. Within this complex, the pre-rRNA is cleaved. pre-60S ribosomes are subjected to several sequential processing steps in the nucleoplasm involving numerous assembly intermediates before it is exported to the cytoplasm and matured into the 60S ribosomal subunit. The pre-40S ribosome is matured to the small ribosomal subunit in the cytoplasm by cleavage.

Genes:
BKM78_03265: ribonuclease III [K03685; EC 3.1.26.3]
BKM78_03635: oligoribonuclease [K13288; EC 3.1.-.-]
BKM78_07655: serine/threonine protein kinase [K07178; EC 2.7.11.1]
